Organism: Medicago truncatula
Source: MapMan bin assignment (PLAZA 5.0)

Large subunit (2):
Medtr1g045750 Medtr1g073200

Small subunit (1):
Medtr4g011180

MapMan bin: Clade-specific metabolism > Brassicaceae > glucosinolate biosynthesis > methylthioalkylmalate isomerase heterodimer
Identifier: 30.1.1.3
Parent bin: Clade-specific metabolism > Brassicaceae > glucosinolate biosynthesis
Child terms with annotated genes: Clade-specific metabolism > Brassicaceae > glucosinolate biosynthesis > methylthioalkylmalate isomerase heterodimer > large subunit (2); Clade-specific metabolism > Brassicaceae > glucosinolate biosynthesis > methylthioalkylmalate isomerase heterodimer > small subunit (1)
